One subsystem of Gut microbiome atlas model msp_1332, a genome-scale metabolic model of unclassified Christensenellaceae-Catabacteriaceae (metagenomic species pangenome msp_1332): 8 reactions.
The model file names no subsystems; reactions are grouped by the subsystem or pathway that their identifiers have in BiGG, VMH, KEGG or MetaCyc, so a group may be only a fragment of its pathway.

1. L-Glutamate:NADP+ oxidoreductase (deaminating), EC 1.4.1.3, 1.4.1.4
   NADPH + NH3 + 2-Oxoglutarate + H+ → H2O + NADP + L-Glutamate  (cytosol)

2. L-Glutamate:ammonia ligase (ADP-forming), EC 6.3.1.2
   ATP + NH3 + L-Glutamate → ADP + Phosphate + L-Glutamine + H+  (cytosol)

3. L-Glutamate:NADP+ oxidoreductase (transaminating), EC 1.4.1.13
   NADPH + 2-Oxoglutarate + L-Glutamine + H+ → NADP + 2 L-Glutamate  (cytosol)

4. L-Aspartate:2-oxoglutarate aminotransferase, EC 2.6.1.1
   2-Oxoglutarate + L-Aspartate ⇌ L-Glutamate + Oxaloacetate  (cytosol)

5. 4-Aminobutanoate:2-oxoglutarate aminotransferase, EC 2.6.1.19
   2-Oxoglutarate + GABA ⇌ L-Glutamate + 4-Oxobutanoate  (cytosol)

6. L-Alanine:NAD+ oxidoreductase (deaminating), EC 1.4.1.1
   NADH + NH3 + Pyruvate + H+ → H2O + NAD + L-Alanine  (cytosol)

7. L-Aspartate:ammonia ligase (AMP-forming), EC 6.3.1.1
   ATP + NH3 + L-Aspartate → PPi + AMP + L-Asparagine  (cytosol)

8. L-Citrulline:L-aspartate ligase (AMP-forming), EC 6.3.4.5
   ATP + L-Aspartate + Citrulline ⇌ PPi + AMP + L-Argininosuccinate  (cytosol)

Subsystem: Alanine, aspartate and glutamate metabolism